Adherens junction - Ochotona princeps (American pika)
KEGG pathway opi04520
Organism: Ochotona princeps (American pika) (Eukaryotes > Animals > Mammals > Lagomorpha)
Derived from the reference map by orthology, which does not show that the pathway is active here.
Class: Cellular Processes > Cellular community - eukaryotes

Cell-cell adherens junctions (AJs), the most common type of intercellular adhesions, are important for maintaining tissue architecture and cell polarity and can limit cell movement and proliferation. At AJs, E-cadherin serves as an essential cell adhesion molecules (CAMs). The cytoplasmic tail binds beta-catenin, which in turn binds alpha-catenin. Alpha-catenin is associated with F-actin bundles directly and indirectly. The integrity of the cadherin-catenin complex is negatively regulated by phosphorylation of beta-catenin by receptor tyrosine kinases (RTKs) and cytoplasmic tyrosine kinases (Fer, Fyn, Yes, and Src), which leads to dissociation of the cadherin-catenin complex. Integrity of this complex is positively regulated by beta -catenin phosphorylation by casein kinase II, and dephosphorylation by protein tyrosine phosphatases. Changes in the phosphorylation state of beta-catenin affect cell-cell adhesion, cell migration and the level of signaling beta-catenin. Wnt signaling acts as a positive regulator of beta-catenin by inhibiting beta-catenin degradation, which stabilizes beta-catenin, and causes its accumulation. Cadherin may acts as a negative regulator of signaling beta-catenin as it binds beta-catenin at the cell surface and thereby sequesters it from the nucleus. Nectins also function as CAMs at AJs, but are more highly concentrated at AJs than E-cadherin. Nectins transduce signals through Cdc42 and Rac, which reorganize the actin cytoskeleton, regulate the formation of AJs, and strengthen cell-cell adhesion.

Interactions and regulation (reference wiring, genes placed by orthology):
* Key: -> activation, -| inhibition, => induced expression, =| repressed expression, --- binding, -+- dissociation, ..> indirect effect, -/- lost interaction, ... state change.
* NECTIN1 group (NECTIN1, NECTIN2, NECTIN3, NECTIN4, 101527212 [NECTIN3]) --- NECTIN1 group
* NECTIN1 group -> PARD3
* NECTIN1 group ..> SRC
* SRC -> FARP2 (phosphorylation)
* SRC ..> RAC1 group (RAC1, RAC2, RAC3, 101527518 [RAC1])
* FARP2 -> CDC42/101535581 [CDC42]
* CDC42/101535581 [CDC42] -> WASL; WAS; IQGAP1
* CDC42/101535581 [CDC42] ..> RAC1 group
* WASL -> ACTG1/ACTB
* ACTG1/ACTB --- ACTN1/ACTN4; VCL; TJP1; CTNNA1/CTNNA2/CTNNA3
* ACTN1/ACTN4 --- LMO7; SSX2IP
* LMO7 --- AFDN
* AFDN --- NECTIN1 group
* AFDN -> ACTG1/ACTB
* SSX2IP --- AFDN
* CTNNA1/CTNNA2/CTNNA3 --- ACTN1/ACTN4; VCL; CTNNB1
* VCL --- SORBS1
* SORBS1 --- AFDN
* WAS -> ACTG1/ACTB
* IQGAP1 -> ACTG1/ACTB
* RAC1 group -> IQGAP1; the complex of WASF2/WASF1/WASF3 + BAIAP2
* the complex of WASF2/WASF1/WASF3 + BAIAP2 -> ACTG1/ACTB
* CTNND1 -> CDC42 group (RAC1, CDC42, RAC2, RAC3, 101527518 [RAC1], 101535581 [CDC42])
* CDC42 group -| IQGAP1
* ACP1 -> CTNNB1 (dephosphorylation)
* PTPRM -> CTNNB1; CTNND1 (dephosphorylation)
* CDH1 --- CDH1; CTNNB1
* CSNK2A1/CSNK2A2/CSNK2B -> CTNNB1 (phosphorylation)
* RHOA/101535305 [RHOA] -> ACTG1/ACTB
* PTPRB -> CTNNB1 (dephosphorylation)
* PTPRF -> CTNNB1 (dephosphorylation)
* PTPN1 -> CTNNB1 (dephosphorylation)
* PTPN6 -> CTNND1 (dephosphorylation)
* PTPRJ -> CTNND1 (dephosphorylation)
* CTNND1 -| RHOA/101535305 [RHOA]
* TCF7 group (TCF7, TCF7L1, TCF7L2, LEF1) --- CTNNB1
* IGF1R -| CTNNB1 (phosphorylation)
* CTNNB1 -> CTNNB1
* CDH1 -+- CDH1; CTNNB1
* IQGAP1 -| CTNNB1
* SRC -| CTNNB1 (phosphorylation)
* YES1 -| CTNND1 (phosphorylation)
* YES1 -> FYN; FER (phosphorylation)
* FER -| CTNNB1; CTNND1 (phosphorylation)
* FYN -| CTNNB1; CTNND1 (phosphorylation)
* CTNNA1/CTNNA2/CTNNA3 -+- CTNNB1; ACTG1/ACTB
* CTNNA1/CTNNA2/CTNNA3 --- TJP1; AFDN
* ACTG1/ACTB --- AFDN
* CDH5 --- CDH5
* CDH5 --- CTNNB1
* CTNNB1 --- CCM2
* CCM2 --- PDCD10; SMURF2/101529259 [SMURF]/101535668 [SMURF]
* SMURF2/101529259 [SMURF]/101535668 [SMURF] -| RHOA/101535305 [RHOA] (ubiquitination)
* RHOA/101535305 [RHOA] -> ROCK1/ROCK2
* ROCK1/ROCK2 -> MYL2 group (MYL2, MYL7, MYL9, MYL10, MYL11, 101517508 [MYL12], 101533077 [MYL12], 101533474 [MYL12]) (phosphorylation)
* MET -| CTNND1; CTNNB1 (phosphorylation)
* ERBB2 -| CTNND1; CTNNB1 (phosphorylation)
* ERBB2 ..> MAPK3/101525427 [ERK]
* MAPK3/101525427 [ERK] ..> SNAI2
* FGFR1 ..> SNAI1
* TGFBR2/TGFBR1 ..> SNAI1; the complex of SMAD4 + SMAD3
* HEG1 --- KRIT1
* KRIT1 --- CCM2; RAP1A/RAP1B
* RAP1A/RAP1B --- the complex of RASIP1 + RADIL
* ARHGAP29 --- RASIP1
* ARHGAP29 -| RHOA/101535305 [RHOA]
* RASIP1 --- the complex of RASIP1 + RADIL
* MAP3K7 -> NLK (phosphorylation)

Genes:
* WASF3 (101516232): wiskott-Aldrich syndrome protein family member 3 isoform X1 [K06083]
* RAP1A (101516340): ras-related protein Rap-1A [K04353]
* PDCD10 (101516712): programmed cell death protein 10 [K18269]
* SRC (101517070): proto-oncogene tyrosine-protein kinase Src isoform X2 [K05704; EC 2.7.10.2]
* CREBBP (101517073): CREB-binding protein isoform X1 [K04498; EC 2.3.1.48]
* FYN (101517134): tyrosine-protein kinase Fyn isoform X1 [K05703; EC 2.7.10.2]
* 101517508: myosin regulatory light chain 2, smooth muscle minor isoform-like isoform X1 [K12757]
* SNAI1 (101517649): zinc finger protein SNAI1 [K05707]
* CTNNA1 (101517822): catenin alpha-1 isoform X1 [K05691]
* PTPN6 (101517856): tyrosine-protein phosphatase non-receptor type 6 isoform X1 [K05697; EC 3.1.3.48]
* RAP1B (101518056): ras-related protein Rap-1b isoform X1 [K07836]
* ACTG1 (101518086): actin, cytoplasmic 2 [K05692]
* YES1 (101518526): tyrosine-protein kinase Yes [K05705; EC 2.7.10.2]
* PTPN1 (101518547): tyrosine-protein phosphatase non-receptor type 1 [K05696; EC 3.1.3.48]
* EP300 (101518802): histone acetyltransferase p300 isoform X1 [K04498; EC 2.3.1.48]
* TJP1 (101519063): tight junction protein ZO-1 [K05701]
* ACTN1 (101519262): alpha-actinin-1 isoform X1 [K05699]
* WASF1 (101519420): wiskott-Aldrich syndrome protein family member 1 isoform X1 [K05753]
* ACTN4 (101519558): alpha-actinin-4 isoform X1 [K05699]
* NECTIN4 (101520833): nectin-4 [K06593]
* FARP2 (101520870): FERM, ARHGEF and pleckstrin domain-containing protein 2 [K06082]
* ARHGAP29 (101520894): rho GTPase-activating protein 29 [K20644]
* TCF7L2 (101521047): transcription factor 7-like 2 isoform X4 [K04491]
* CTNNA2 (101521248): catenin alpha-2 isoform X1 [K05691]
* PTPRM (101521686): receptor-type tyrosine-protein phosphatase mu [K05693; EC 3.1.3.48]
* NECTIN1 (101521709): nectin-1 [K06081]
* HEG1 (101522179): protein HEG homolog 1 [K24472]
* MYL7 (101522199): myosin regulatory light chain 2, atrial isoform [K12754]
* TCF7L1 (101522406): transcription factor 7-like 1 [K04490]
* CSNK2A1 (101522550): casein kinase II subunit alpha [K03097; EC 2.7.11.1]
* NECTIN2 (101522841): nectin-2 [K06531]
* CSNK2B (101523254): casein kinase II subunit beta [K03115]
* WASL (101523307): neural Wiskott-Aldrich syndrome protein [K23612]
* SORBS1 (101523827): sorbin and SH3 domain-containing protein 1 isoform X1 [K06086]
* IQGAP1 (101524450): ras GTPase-activating-like protein IQGAP1 [K16848]
* ACTB (101525072): actin, cytoplasmic 1 [K05692]
* RHOA (101525255): transforming protein RhoA isoform X1 [K04513]
* LEF1 (101525298): lymphoid enhancer-binding factor 1 isoform X3 [K04492]
* 101525427: mitogen-activated protein kinase 1 [K04371; EC 2.7.11.24]
* SMAD4 (101525575): mothers against decapentaplegic homolog 4 isoform X1 [K04501]
* SMURF2 (101525773): E3 ubiquitin-protein ligase SMURF2 isoform X1 [K04678; EC 2.3.2.26]
* PTPRJ (101526480): receptor-type tyrosine-protein phosphatase eta [K05698; EC 3.1.3.48]
* TCF7 (101526730): transcription factor 7 isoform X2 [K02620]
* 101527212: poliovirus receptor-related protein 3 [K06592]
* 101527518: ras-related C3 botulinum toxin substrate 1-like [K04392]
* ERBB2 (101527578): receptor tyrosine-protein kinase erbB-2 isoform X4 [K05083; EC 2.7.10.1]
* AFDN (101527677): afadin [K05702]
* PTPRB (101528393): receptor-type tyrosine-protein phosphatase beta [K05694; EC 3.1.3.48]
* CDH5 (101528463): cadherin-5 [K06533]
* ACP1 (101528627): low molecular weight phosphotyrosine protein phosphatase isoform X1 [K14394; EC 3.1.3.2, 3.1.3.48]
* CTNNB1 (101528934): catenin beta-1 isoform X1 [K02105]
* 101529259: E3 ubiquitin-protein ligase SMURF1 [K04678; EC 2.3.2.26]
* KRIT1 (101529355): krev interaction trapped protein 1 isoform X1 [K17705]
* PTPRF (101529383): receptor-type tyrosine-protein phosphatase F isoform X2 [K05695; EC 3.1.3.48]
* RAC3 (101529472): ras-related C3 botulinum toxin substrate 3 [K07861]
* CDH1 (101529529): cadherin-1 [K05689]
* VCL (101529934): vinculin isoform X1 [K05700]
* RADIL (101530415): ras-associating and dilute domain-containing protein [K26418]
* MAPK3 (101530701): mitogen-activated protein kinase 3 isoform X1 [K04371; EC 2.7.11.24]
* ROCK1 (101530829): rho-associated protein kinase 1 [K04514; EC 2.7.11.39]
* INSR (101530887): insulin receptor [K04527; EC 2.7.10.1]
* RAC2 (101531979): ras-related C3 botulinum toxin substrate 2 isoform X1 [K07860]
* RAC1 (101532428): ras-related C3 botulinum toxin substrate 1 [K04392]
* CDC42 (101532470): cell division control protein 42 homolog isoform X1 [K04393]
* CSNK2A2 (101532766): casein kinase II subunit alpha' [K03097; EC 2.7.11.1]
* SSX2IP (101532923): afadin- and alpha-actinin-binding protein isoform X2 [K06085]
* SMAD3 (101532983): mothers against decapentaplegic homolog 3 isoform X1 [K23605]
* MYL2 (101533043): myosin regulatory light chain 2, ventricular/cardiac muscle isoform [K10351]
* 101533077: myosin regulatory light polypeptide 9 isoform X1 [K12757]
* TGFBR1 (101533160): TGF-beta receptor type-1 [K04674; EC 2.7.11.30]
* WAS (101533339): wiskott-Aldrich syndrome protein [K05747]
* 101533474: myosin regulatory light polypeptide 9 isoform X1 [K12757]
* MAP3K7 (101533713): mitogen-activated protein kinase kinase kinase 7 isoform X1 [K04427; EC 2.7.11.25]
* CTNNA3 (101533729): catenin alpha-3 [K05691]
* WASF2 (101533912): wiskott-Aldrich syndrome protein family member 2 [K05748]
* ROCK2 (101533973): rho-associated protein kinase 2 [K17388; EC 2.7.11.39]
* NECTIN3 (101534010): nectin-3 [K06592]
* CCM2 (101534049): cerebral cavernous malformations 2 protein [K26416]
* RASIP1 (101534094): ras-interacting protein 1 [K26417]
* CTNND1 (101534127): catenin delta-1 [K05690]
* PARD3 (101534140): partitioning defective 3 homolog isoform X1 [K04237]
* FGFR1 (101534918): fibroblast growth factor receptor 1 isoform X1 [K04362; EC 2.7.10.1]
* TGFBR2 (101534968): TGF-beta receptor type-2 isoform X1 [K04388; EC 2.7.11.30]
* MET (101535058): hepatocyte growth factor receptor [K05099; EC 2.7.10.1]
* MYL10 (101535208): myosin regulatory light chain 10 [K12756]
* MYL9 (101535284): myosin regulatory light polypeptide 9 isoform X1 [K12755]
* 101535305: transforming protein RhoA-like isoform X1 [K04513]
* IGF1R (101535483): insulin-like growth factor 1 receptor isoform X1 [K05087; EC 2.7.10.1]
* FER (101535536): tyrosine-protein kinase Fer [K08889; EC 2.7.10.2]
* 101535581: cell division control protein 42 homolog [K04393]
* SNAI2 (101535595): zinc finger protein SNAI2 [K05706]
* LMO7 (101535659): LIM domain only protein 7 isoform X1 [K06084]
* 101535668: E3 ubiquitin-protein ligase SMURF1-like [K04678; EC 2.3.2.26]
* BAIAP2 (101535793): brain-specific angiogenesis inhibitor 1-associated protein 2 isoform X1 [K05627]
* NLK (101535874): serine/threonine-protein kinase NLK [K04468; EC 2.7.11.24]
* MYL11 (101536586): myosin regulatory light chain 2, skeletal muscle isoform isoform X1 [K12758]

Related pathways:
* MAPK signaling pathway; Cytokine-cytokine receptor interaction; Wnt signaling pathway; TGF-beta signaling pathway; Tight junction; Regulation of actin cytoskeleton
